Ascorbate and aldarate metabolism in Paraburkholderia fungorum
Subsystem of Paraburkholderia_fungorum_MAG_04__testmultiplegenomes_RAST_fbamodel_SEED_model (TheMEMOLab/SalmonMicrobialGenomeAtlas_SMGA), a genome-scale metabolic model of Paraburkholderia fungorum. It holds 9 reactions and 10 genes.
The model file names no subsystems; reactions are grouped by the subsystem or pathway that their identifiers have in BiGG, VMH, KEGG or MetaCyc, so a group may be only a fragment of its pathway.

1. L-Arabinono-1,4-lactone lactonohydrolase (rxn01830_c0), EC 3.1.1.15
   H2O + L-Arabinono-1,4-lactone → H+ + L-Arabinonate  (cytosol_0)
   Genes: Paraburkholderia_fungorum_MAG_04__testmultiplegenomes.RAST.CDS.6023

2. L-Arabinonate hydro-lyase (rxn01828_c0), EC 4.2.1.25
   L-Arabinonate → H2O + 2-Dehydro-3-deoxy-L-pentonate  (cytosol_0)
   Genes: Paraburkholderia_fungorum_MAG_04__testmultiplegenomes.RAST.CDS.8885 or Paraburkholderia_fungorum_MAG_04__testmultiplegenomes.RAST.CDS.5561

3. 2-Dehydro-3-deoxy-L-arabinonate hydro-lyase (rxn01633_c0), EC 4.2.1.141, 4.2.1.43
   2-Dehydro-3-deoxy-L-pentonate → H2O + 2,5-Dioxopentanoate  (cytosol_0)
   Genes: Paraburkholderia_fungorum_MAG_04__testmultiplegenomes.RAST.CDS.6175

4. galactarate hydro lyase 5 dehydro 4 deoxy D glucarate forming (rxn03887_c0), EC 4.2.1.42
   D-Mucic acid → H2O + 5-Dehydro-4-deoxy-D-glucarate  (cytosol_0)
   Genes: Paraburkholderia_fungorum_MAG_04__testmultiplegenomes.RAST.CDS.7153

5. 5-Dehydro-4-deoxy-D-glucarate hydro-lyase (decarboxylating) (rxn01634_c0), EC 4.2.1.41
   H+ + 5-Dehydro-4-deoxy-D-glucarate → H2O + CO2 + 2,5-Dioxopentanoate  (cytosol_0)
   Genes: Paraburkholderia_fungorum_MAG_04__testmultiplegenomes.RAST.CDS.7151 or Paraburkholderia_fungorum_MAG_04__testmultiplegenomes.RAST.CDS.3720

6. 5-Dehydro-4-deoxy-D-glucarate tartronate-semialdehyde-lyase (rxn01990_c0), EC 4.1.2.20
   5-Dehydro-4-deoxy-D-glucarate ⇌ Pyruvate + Tartronate semialdehyde  (cytosol_0)
   Genes: Paraburkholderia_fungorum_MAG_04__testmultiplegenomes.RAST.CDS.389 or Paraburkholderia_fungorum_MAG_04__testmultiplegenomes.RAST.CDS.7147

7. rxn02346 (rxn02346_c0), EC 4.1.2.20
   Pyruvate + Tartronate semialdehyde ⇌ 2-Dehydro-3-deoxy-D-glucarate  (cytosol_0)
   Genes: Paraburkholderia_fungorum_MAG_04__testmultiplegenomes.RAST.CDS.389 or Paraburkholderia_fungorum_MAG_04__testmultiplegenomes.RAST.CDS.7147

8. D-glucarate hydro-lyase (rxn07845_c0), EC 4.2.1.40
   D-Glucarate → H2O + 2-Dehydro-3-deoxy-D-glucarate  (cytosol_0)
   Genes: Paraburkholderia_fungorum_MAG_04__testmultiplegenomes.RAST.CDS.3719

9. D-Glucarate hydro-lyase (rxn01989_c0), EC 4.2.1.40
   D-Glucarate → H2O + 5-Dehydro-4-deoxy-D-glucarate  (cytosol_0)
   Genes: Paraburkholderia_fungorum_MAG_04__testmultiplegenomes.RAST.CDS.3719